A KEGG organism pathway
Organism: Vreelandella sp. SM1641 (Prokaryotes > Bacteria > other Gammaproteobacteria > Vreelandella)
The steps and any description are KEGG's general ones. This genome's genes are matched to them by orthology.

Reaction sequence 1
(1) Catechol => cis,cis-Muconate. Catechol + Oxygen <=> cis,cis-Muconate (R00817, EC 1.13.11.1). Catalysed by catechol 1,2-dioxygenase: catA (V8F66_20710), catA (V8F66_20790).
(2) cis,cis-Muconate <=> (S)-5-Oxo-2,5-dihydrofuran-2-acetate (R06989, EC 5.5.1.1). Catalysed by muconate cycloisomerase: V8F66_20800.
(3) (S)-5-Oxo-2,5-dihydrofuran-2-acetate <=> 2-Oxo-2,3-dihydrofuran-5-acetate (R06990, EC 5.3.3.4). Catalysed by muconolactone D-isomerase: catC (V8F66_20795).
(4) 2-Oxo-2,3-dihydrofuran-5-acetate => 3-Oxoadipate. 2-Oxo-2,3-dihydrofuran-5-acetate + H2O <=> 3-Oxoadipate (R02991, EC 3.1.1.24). Catalysed by 3-oxoadipate enol-lactonase / 4-carboxymuconolactone decarboxylase: V8F66_21280.

Further reactions
2-Hydroxycyclohexane-1-carbonyl-CoA => 2-Oxocyclohexane-1-carbonyl-CoA. 2-Hydroxycyclohexane-1-carbonyl-CoA + NAD+ <=> 2-Oxocyclohexane-1-carbonyl-CoA + NADH + H+ (R05582, EC 1.1.1.-). Catalysed by 2-hydroxycyclohexanecarboxyl-CoA dehydrogenase: fabG (V8F66_21170).
2-Hydroxymuconate <=> gamma-Oxalocrotonate (R03966, EC 5.3.2.6). Catalysed by 4-oxalocrotonate tautomerase: V8F66_20910.
Benzene-1,2,4-triol => 3-Hydroxy-cis,cis-muconate. Benzene-1,2,4-triol + Oxygen <=> 3-Hydroxy-cis,cis-muconate (R04061, EC 1.13.11.37). Catalysed by hydroxyquinol 1,2-dioxygenase: V8F66_07105.
2-Maleylacetate => 3-Oxoadipate. 3-Oxoadipate + NAD+ <=> 2-Maleylacetate + NADH + H+ (R02988, EC 1.3.1.32). Catalysed by maleylacetate reductase: V8F66_07090.
3-Oxoadipyl-CoA => Succinyl-CoA + Acetyl-CoA. Succinyl-CoA + Acetyl-CoA <=> CoA + 3-Oxoadipyl-CoA (R00829, EC 2.3.1.16, 2.3.1.174). Catalysed by acetyl-CoA acyltransferase: V8F66_01150, fadA (V8F66_13040); 3-oxoadipyl-CoA thiolase: pcaF (V8F66_21285).
3-Oxoadipate => Succinyl-CoA. 3-Oxoadipate + Acetyl-CoA <=> Acetoacetate + Succinyl-CoA (R13360, EC 2.3.1.318). Catalysed by 3-oxoadipate:acetyl-CoA acetyltransferase: V8F66_20845.
2-Maleylacetate => 3-Oxoadipate. 3-Oxoadipate + NADP+ <=> 2-Maleylacetate + NADPH + H+ (R02989, EC 1.3.1.32). Catalysed by maleylacetate reductase: V8F66_07090.
3,4-Dihydroxybenzoate => 3-Carboxy-cis,cis-muconate. 3,4-Dihydroxybenzoate + Oxygen <=> 3-Carboxy-cis,cis-muconate (R01631, EC 1.13.11.3). Catalysed by protocatechuate 3,4-dioxygenase, alpha subunit: pcaG (V8F66_21265); protocatechuate 3,4-dioxygenase, beta subunit: pcaH (V8F66_21270).
3-Carboxy-cis,cis-muconate => 2-Carboxy-2,5-dihydro-5-oxofuran-2-acetate. 2-Carboxy-2,5-dihydro-5-oxofuran-2-acetate <=> 3-Carboxy-cis,cis-muconate (R03307, EC 5.5.1.2). Catalysed by 3-carboxy-cis,cis-muconate cycloisomerase: V8F66_21300, V8F66_22715.
2-Carboxy-2,5-dihydro-5-oxofuran-2-acetate <=> 2-Oxo-2,3-dihydrofuran-5-acetate. 2-Carboxy-2,5-dihydro-5-oxofuran-2-acetate <=> 2-Oxo-2,3-dihydrofuran-5-acetate + CO2 (R03470, EC 4.1.1.44). Catalysed by 3-oxoadipate enol-lactonase / 4-carboxymuconolactone decarboxylase: V8F66_21280.
Parapyruvate => Pyruvate. Parapyruvate <=> 2 Pyruvate (R00008, EC 4.1.3.17). Catalysed by 4-hydroxy-4-methyl-2-oxoglutarate aldolase: V8F66_21090.
4-Hydroxybenzoate <=> 3,4-Dihydroxybenzoate. 4-Hydroxybenzoate + Oxygen + NADPH + H+ <=> 3,4-Dihydroxybenzoate + NADP+ + H2O (R01298, EC 1.14.13.2). Catalysed by p-hydroxybenzoate 3-monooxygenase: pobA (V8F66_21005), pobA (V8F66_21235).
4-Hydroxybenzoyl-CoA => 4-Hydroxybenzoate. 4-Hydroxybenzoyl-CoA + H2O <=> 4-Hydroxybenzoate + CoA (R01301, EC 3.1.2.23). Catalysed by 4-hydroxybenzoyl-CoA thioesterase: V8F66_17390, V8F66_21015.
Pimeloyl-CoA => 6-Carboxyhex-2-enoyl-CoA. Pimeloyl-CoA + NAD+ <=> 6-Carboxyhex-2-enoyl-CoA + NADH + H+ (R05311, EC 1.3.1.62). Catalysed by pimeloyl-CoA dehydrogenase large subunit: V8F66_11230, V8F66_21140; pimeloyl-CoA dehydrogenase small subunit: V8F66_11235.
3-Hydroxypimeloyl-CoA => 3-Oxopimeloyl-CoA. 3-Hydroxypimeloyl-CoA + NAD+ <=> 3-Oxopimeloyl-CoA + NADH + H+ (R05305, EC 1.1.1.35). Catalysed by 3-hydroxyacyl-CoA dehydrogenase / enoyl-CoA hydratase / 3-hydroxybutyryl-CoA epimerase / enoyl-CoA isomerase: fadB (V8F66_13045); 3-hydroxyacyl-CoA dehydrogenase: V8F66_11225.
3-Oxopimeloyl-CoA => Glutaryl-CoA. 3-Oxopimeloyl-CoA + CoA <=> Glutaryl-CoA + Acetyl-CoA (R05586, EC 2.3.1.16). Catalysed by acetyl-CoA acyltransferase: V8F66_01150, fadA.
Glutaryl-CoA => Crotonoyl-CoA. Glutaryl-CoA + Electron-transferring flavoprotein <=> Crotonoyl-CoA + Reduced electron-transferring flavoprotein + CO2 (R02488, EC 1.3.8.6). Catalysed by glutaryl-CoA dehydrogenase: V8F66_03520.
Crotonoyl-CoA => (S)-3-Hydroxybutanoyl-CoA. (S)-3-Hydroxybutanoyl-CoA <=> Crotonoyl-CoA + H2O (R03026, EC 4.2.1.17). Catalysed by 3-hydroxyacyl-CoA dehydrogenase / enoyl-CoA hydratase / 3-hydroxybutyryl-CoA epimerase / enoyl-CoA isomerase: fadB.
(S)-3-Hydroxybutanoyl-CoA => Acetoacetyl-CoA. (S)-3-Hydroxybutanoyl-CoA + NADP+ <=> Acetoacetyl-CoA + NADPH + H+ (R01976, EC 1.1.1.157). Catalysed by 3-hydroxybutyryl-CoA dehydrogenase: V8F66_05535, V8F66_11280, V8F66_20870.
Acetoacetyl-CoA => Acetyl-CoA. 2 Acetyl-CoA <=> CoA + Acetoacetyl-CoA (R00238, EC 2.3.1.16, 2.3.1.9). Catalysed by acetyl-CoA C-acetyltransferase: V8F66_01625, V8F66_13190, V8F66_21120, V8F66_22420; acetyl-CoA acyltransferase: V8F66_01150, fadA.
Glutaconyl-1-CoA => Crotonoyl-CoA. Glutaconyl-1-CoA <=> Crotonoyl-CoA + CO2 (R03028, EC 1.3.8.6, 7.2.4.5). Catalysed by carboxybiotin decarboxylase: V8F66_03680.
3-Hydroxybenzoate => 3,4-Dihydroxybenzoate. 3-Hydroxybenzoate + Oxygen + NADPH + H+ <=> 3,4-Dihydroxybenzoate + NADP+ + H2O (R01628, EC 1.14.13.23). Catalysed by 3-hydroxybenzoate 4-monooxygenase: V8F66_15400.
(1E)-4-Oxobut-1-ene-1,2,4-tricarboxylate => 4-Carboxy-4-hydroxy-2-oxoadipate. 4-Carboxy-4-hydroxy-2-oxoadipate <=> (1E)-4-Oxobut-1-ene-1,2,4-tricarboxylate + H2O (R04478, EC 4.2.1.83). Catalysed by 4-oxalmesaconate hydratase: V8F66_21160.
4-Carboxy-4-hydroxy-2-oxoadipate <=> Oxaloacetate + Pyruvate (R00350, EC 4.1.3.17). Catalysed by 4-hydroxy-4-methyl-2-oxoglutarate aldolase: V8F66_21090.
Benzoate => (1R,6S)-1,6-Dihydroxycyclohexa-2,4-diene-1-carboxylate. Benzoate + NADH + H+ + Oxygen <=> (1R,6S)-1,6-Dihydroxycyclohexa-2,4-diene-1-carboxylate + NAD+ (R05621, EC 1.14.12.10). Catalysed by benzoate/toluate 1,2-dioxygenase subunit alpha: V8F66_20705, V8F66_20785; benzoate/toluate 1,2-dioxygenase subunit beta: benB (V8F66_20700), benB (V8F66_20780); benzoate/toluate 1,2-dioxygenase reductase component: benC (V8F66_20775).
(1R,6S)-1,6-Dihydroxycyclohexa-2,4-diene-1-carboxylate => Catechol. (1R,6S)-1,6-Dihydroxycyclohexa-2,4-diene-1-carboxylate + NAD+ <=> Catechol + NADH + CO2 + H+ (R00813, EC 1.3.1.25). Catalysed by dihydroxycyclohexadiene carboxylate dehydrogenase: benD (V8F66_20770).
Benzoate => (1R,6S)-1,6-Dihydroxycyclohexa-2,4-diene-1-carboxylate. Benzoate + NADPH + H+ + Oxygen <=> (1R,6S)-1,6-Dihydroxycyclohexa-2,4-diene-1-carboxylate + NADP+ (R05622, EC 1.14.12.10). Catalysed by benzoate/toluate 1,2-dioxygenase subunit alpha: V8F66_20705, V8F66_20785; benzoate/toluate 1,2-dioxygenase subunit beta: benB; benzoate/toluate 1,2-dioxygenase reductase component: benC.

Name of this pathway: Benzoate degradation - Vreelandella sp. SM1641
KEGG pathway vrs00362
Class: Metabolism > Xenobiotics biodegradation and metabolism

Modules complete in this genome
Benzoate degradation, benzoate => catechol / methylbenzoate => methylcatechol (M00551)
Catechol ortho-cleavage, catechol => 3-oxoadipate (M00568)
